CTP biosynthesis via salvage pathway in Holdemania filiformis

Class: Pyrimidine metabolism. Proteins placed by automatic annotation (unreviewed entries).

Sub-pathway: CTP from cytidine
Step 1 of 3: uridine/cytidine kinase (EC 2.7.1.48). Genes: udk (DWY25_06035, A0A412G474)
  cytidine + ATP = CMP + ADP + H(+) [RHEA:24674]
  uridine + ATP = UMP + ADP + H(+) [RHEA:16825]
